L-leucine biosynthesis in Deinococcus cavernae

Class: Amino-acid biosynthesis. Proteins placed by automatic annotation (unreviewed entries).

Sub-pathway: L-leucine from 3-methyl-2-oxobutanoate
Step 1 of 4: 2-isopropylmalate synthase (EC 2.3.3.13). Genes: leuA (D3875_17805, A0A418VAI8)
  3-methyl-2-oxobutanoate + acetyl-CoA + H2O = (2S)-2-isopropylmalate + CoA + H(+) [RHEA:21524]
Step 2 of 4: 3-isopropylmalate dehydratase (EC 4.2.1.33). Genes: leuD (D3875_05345, A0A418V4T6), leuD (D3875_19240, A0A418VB51), leuC (D3875_19430, A0A418VB88), leuC (D3875_19225, A0A418VBJ5)
  (2R,3S)-3-isopropylmalate = (2S)-2-isopropylmalate [RHEA:32287]
Step 3 of 4: 3-isopropylmalate dehydrogenase (EC 1.1.1.85). Genes: leuB (D3875_19245, A0A418VBG5)
  (2R,3S)-3-isopropylmalate + NAD(+) = 4-methyl-2-oxopentanoate + CO2 + NADH [RHEA:32271]
Step 4 of 4: branched-chain-amino-acid transaminase (EC 2.6.1.42). Genes: D3875_05415 (A0A418V4S3)
  L-leucine + 2-oxoglutarate = 4-methyl-2-oxopentanoate + L-glutamate [RHEA:18321]
  L-valine + 2-oxoglutarate = 3-methyl-2-oxobutanoate + L-glutamate [RHEA:24813]
  L-isoleucine + 2-oxoglutarate = (S)-3-methyl-2-oxopentanoate + L-glutamate [RHEA:24801]
